A KEGG organism pathway
Organism: Leguminivora glycinivorella (soybean pod borer) (Eukaryotes > Animals > Insects > Lepidoptera)
Projected from a reference pathway through KEGG orthologs, so not all of it need apply to this organism.

Reaction sequence 1:
Step 1: L-Glutamate => gamma-L-Glutamyl-L-cysteine. ATP + L-Glutamate + L-Cysteine <=> ADP + Orthophosphate + gamma-L-Glutamyl-L-cysteine (R00894, EC 6.3.2.2). Catalysed by glutamate---cysteine ligase catalytic subunit: Gclc (125241059); glutamate---cysteine ligase regulatory subunit: Gclm (125238089).
Step 2: gamma-L-Glutamyl-L-cysteine => Glutathione. ATP + gamma-L-Glutamyl-L-cysteine + Glycine <=> ADP + Orthophosphate + Glutathione (R00497, EC 6.3.2.3). Catalysed by glutathione synthase: 125237782.

Further reactions:
- gamma-L-Glutamyl-L-cysteine => L-Cysteine + 5-Oxoproline. gamma-L-Glutamyl-L-cysteine <=> 5-Oxoproline + L-Cysteine (R02743, EC 4.3.2.9). Catalysed by gamma-glutamylcyclotransferase: 125225080, 125225290, 125225719.
- 5-Oxoproline => L-Glutamate. ATP + 5-Oxoproline + 2 H2O <=> ADP + Orthophosphate + L-Glutamate (R00251, EC 3.5.2.9). Catalysed by 5-oxoprolinase (ATP-hydrolysing): 125237815.
- Glutathione => Cys-Gly + L-Glutamate. Glutathione + H2O <=> Cys-Gly + L-Glutamate (R00494, EC 3.4.19.13). Catalysed by gamma-glutamyltranspeptidase / glutathione hydrolase: 125227085; gamma-glutamyltranspeptidase / glutathione hydrolase / leukotriene-C4 hydrolase: 125230142, 125230677.
- Cys-Gly => Glycine + L-Cysteine. Cys-Gly + H2O <=> L-Cysteine + Glycine (R00899, EC 3.4.11.1, 3.4.11.2). Catalysed by leucyl aminopeptidase: Dip-B (125239418); aminopeptidase N: 125224695, 125224696, 125224932, 125238310, 125242528, Apn2 (125242673), 125242735, superdeath (125242766); cytosol aminopeptidase: 125229890, S-Lap (125240970).
- Glutathione + L-Amino acid => (5-L-Glutamyl)-L-amino acid + Cys-Gly. Glutathione + L-Amino acid <=> Cys-Gly + (5-L-Glutamyl)-L-amino acid (R01262, EC 2.3.2.2). Catalysed by gamma-glutamyltranspeptidase / glutathione hydrolase: 125227085; gamma-glutamyltranspeptidase / glutathione hydrolase / leukotriene-C4 hydrolase: 125230142, 125230677.
- (5-L-Glutamyl)-L-amino acid <=> 5-Oxoproline + L-Amino acid (R03749, EC 4.3.2.9). Catalysed by gamma-glutamylcyclotransferase: 125225080, 125225290, 125225719.
- Glutathione => Glutathione disulfide. Insulin + 2 Glutathione <=> Reduced insulin + Glutathione disulfide (R02824, EC 1.8.4.2). Catalysed by protein-disulfide reductase (glutathione): 125235250.
- RX + Glutathione => R-S-Glutathione. RX + Glutathione <=> Halide + R-S-Glutathione (R03522, EC 2.5.1.18). Catalysed by glutathione S-transferase: 125226518, GSTt1 (125230576), 125230820, GSTo1 (125231672), GSTo2 (125231752), GSTe6 (125233876), 125234590, 125234777, 125234965, 125236621, GSTd1 (125237328), 125237673, 125238244, GSTo3 (125239902), gfzf (125240567); prostaglandin-H2 D-isomerase / glutathione transferase: 125230923, 125231201, 125236881.
- R-S-Glutathione => R-S-Cysteinylglycine + L-Glutamate. R-S-Glutathione + H2O <=> R-S-Cysteinylglycine + L-Glutamate (R03916, EC 2.3.2.2). Catalysed by gamma-glutamyltranspeptidase / glutathione hydrolase: 125227085; gamma-glutamyltranspeptidase / glutathione hydrolase / leukotriene-C4 hydrolase: 125230142, 125230677.
- R-S-Cysteinylglycine => S-Substituted L-cysteine + Glycine. R-S-Cysteinylglycine + H2O <=> S-Substituted L-cysteine + Glycine (R04951, EC 3.4.11.1, 3.4.11.2). Catalysed by leucyl aminopeptidase: Dip-B; aminopeptidase N: 125224695, 125224696, 125224932, 125238310, 125242528, Apn2, 125242735, superdeath; cytosol aminopeptidase: 125229890, S-Lap.
- Glutathione => Glutathione disulfide. Protein dithiol + Glutathione disulfide <=> Protein disulfide + 2 Glutathione (R03915, EC 1.8.4.2). Catalysed by protein-disulfide reductase (glutathione): 125235250.
- Glutathione <=> Cys-Gly + 5-Oxoproline (R11861, EC 4.3.2.7). Catalysed by glutathione-specific gamma-glutamylcyclotransferase: 125230104, 125230155.
- Glutathione => Glutathione disulfide. 2 Glutathione + ROOH <=> Glutathione disulfide + H2O + ROH (R12578, EC 1.11.1.27). Catalysed by peroxiredoxin 6: Prx6a (125241119).
- Spermidine => Spermine. S-Adenosylmethioninamine + Spermidine <=> 5'-Methylthioadenosine + Spermine (R02869, EC 2.5.1.22). Catalysed by spermine synthase: Sms (125226084).
- Tryparedoxin => Tryparedoxin disulfide. 2'-Deoxyribonucleoside diphosphate + Tryparedoxin disulfide + H2O <=> Ribonucleoside diphosphate + Tryparedoxin (R08363, EC 1.17.4.1). Catalysed by ribonucleoside-diphosphate reductase subunit M1: RnrL (125230733); ribonucleoside-diphosphate reductase subunit M2: RnrS (125225053).
- Trypanothione => Trypanothione disulfide. 2'-Deoxyribonucleoside diphosphate + Trypanothione disulfide + H2O <=> Ribonucleoside diphosphate + Trypanothione (R08364, EC 1.17.4.1). Catalysed by ribonucleoside-diphosphate reductase subunit M1: RnrL; ribonucleoside-diphosphate reductase subunit M2: RnrS.
- NADP+ => NADPH. Isocitrate + NADP+ <=> 2-Oxoglutarate + CO2 + NADPH + H+ (R00267, EC 1.1.1.42). Catalysed by isocitrate dehydrogenase: Idh (125228307), 125240604.
- NADP+ => NADPH. 6-Phospho-D-gluconate + NADP+ <=> D-Ribulose 5-phosphate + CO2 + NADPH + H+ (R01528, EC 1.1.1.44). Catalysed by 6-phosphogluconate dehydrogenase: Pgd (125241964).
- NADP+ => NADPH. beta-D-Glucose 6-phosphate + NADP+ <=> D-Glucono-1,5-lactone 6-phosphate + NADPH + H+ (R02736, EC 1.1.1.363, 1.1.1.49). Catalysed by glucose-6-phosphate 1-dehydrogenase: Zw (125226817).
- L-Ornithine => Putrescine. L-Ornithine <=> Putrescine + CO2 (R00670, EC 4.1.1.17). Catalysed by ornithine decarboxylase: 125238048.
- Putrescine => Spermidine. S-Adenosylmethioninamine + Putrescine <=> 5'-Methylthioadenosine + Spermidine (R01920, EC 2.5.1.16). Catalysed by spermidine synthase: SpdS (125226058).
- Cadaverine => Aminopropylcadaverine. S-Adenosylmethioninamine + Cadaverine <=> 5'-Methylthioadenosine + Aminopropylcadaverine (R08359, EC 2.5.1.16). Catalysed by spermidine synthase: SpdS.

This pathway is Glutathione metabolism - Leguminivora glycinivorella (soybean pod borer).
KEGG pathway lgly00480
Class: Metabolism > Metabolism of other amino acids

Modules complete in this genome:
- Glutathione biosynthesis, glutamate => glutathione (M00118)
